Photosynthesis > calvin cycle > ribulose-1,5-bisphosphat carboxylase/oxygenase (RuBisCo) activity
Solanum tuberosum, MapMan bin assignment (Mercator4 v7, UniTato)

Identifier: 1.2.1
Parent bin: Photosynthesis > calvin cycle
Child terms with annotated genes: Photosynthesis > calvin cycle > ribulose-1,5-bisphosphat carboxylase/oxygenase (RuBisCo) activity > RuBisCo assembly (16); Photosynthesis > calvin cycle > ribulose-1,5-bisphosphat carboxylase/oxygenase (RuBisCo) activity > RuBisCo heterodimer (5); Photosynthesis > calvin cycle > ribulose-1,5-bisphosphat carboxylase/oxygenase (RuBisCo) activity > RuBisCo regulation (9)

Photosynthesis > calvin cycle > ribulose-1,5-bisphosphat carboxylase/oxygenase (RuBisCo) activity > RuBisCo assembly (16):
LOC102580857, Soltu.DM.01G015090, Soltu.DM.01G027450, Soltu.DM.01G029950, Soltu.DM.02G011600, Soltu.DM.02G020570, Soltu.DM.03G013820, Soltu.DM.03G035550, Soltu.DM.06G030400, Soltu.DM.07G013010, Soltu.DM.11G007930, Soltu.DM.11G019990, Soltu.DM.11G023190, Soltu.DM.12G026300, Soltu.DM.12G026310, Soltu.DM.12G026540

Photosynthesis > calvin cycle > ribulose-1,5-bisphosphat carboxylase/oxygenase (RuBisCo) activity > RuBisCo heterodimer (5):
Soltu.DM.07G006760, Soltu.DM.03G004480, Soltu.DM.02G025840, Soltu.DM.02G025810, Soltu.DM.02G007030

Photosynthesis > calvin cycle > ribulose-1,5-bisphosphat carboxylase/oxygenase (RuBisCo) activity > RuBisCo regulation (9):
- Soltu.DM.01G050610
- Soltu.DM.03G025000
- Soltu.DM.05G000070
- Soltu.DM.05G000080
- Soltu.DM.06G029950
- Soltu.DM.07G015080
- Soltu.DM.10G020280
- Soltu.DM.10G023180
- Soltu.DM.11G003630
